ecModel_batch (Yeast-Species-GEMs, ec_Kluyveromyces_lactis_GEM): Thiamine metabolism
Organism: Kluyveromyces lactis
13 reactions and 12 genes.

1. acid phosphatase (secreted) (r_0116), EC 3.1.3.2
   FMN + H2O -> phosphate + riboflavin  (extracellular)
   Genes: PHO5 or PHO11 or PHO3 or PHO12

2. hydroxyethylthiazole kinase (r_0556), EC 2.5.1.3, 2.7.1.50
   5-(2-hydroxyethyl)-4-methylthiazole + ATP -> 4-methyl-5-(2-phosphonooxyethyl)thiazole + ADP + H+  (cytoplasm)
   Genes: THI6

3. thiamine-phosphate diphosphorylase (r_1036), EC 2.5.1.3, 2.7.1.50
   4-amino-2-methyl-5-diphosphomethylpyrimidine + 4-methyl-5-(2-phosphonooxyethyl)thiazole + H+ -> diphosphate + TMP  (cytoplasm)
   Genes: THI6

4. hydroxymethylpyrimidine kinase (ATP) (r_0561), EC 2.7.1.49, 2.7.4.7
   4-amino-5-hydroxymethyl-2-methylpyrimidine + ATP -> 4-amino-2-methyl-5-phosphomethylpyrimidine + ADP + H+  (cytoplasm)
   Genes: THI20 or THI21 or KLLA0_B13926g

5. phosphomethylpyrimidine kinase (r_0903), EC 2.7.1.49, 2.7.4.7
   4-amino-2-methyl-5-phosphomethylpyrimidine + ATP -> 4-amino-2-methyl-5-diphosphomethylpyrimidine + ADP  (cytoplasm)
   Genes: THI20 or THI21 or KLLA0_B13926g

6. thiamin diphosphatase (r_1032), EC 3.1.3.2
   2 H2O + TDP -> H+ + 2 phosphate + thiamine  (extracellular)
   Genes: PHO3

7. thiamin phosphatase (r_1033), EC 3.1.3.2
   H2O + TMP -> phosphate + thiamine  (extracellular)
   Genes: PHO3

8. adenylate kinase (arm) (arm_r_0148)
   AMP + ATP -> pmet_r_0148  (cytoplasm)
   Genes: FAP7 or ADK1

9. adenylate kinase (No1) (r_0148No1)
   pmet_r_0148 + 5.5556e-06 prot_Q6CR25 -> 2 ADP  (cytoplasm)
   Genes: FAP7

10. adenylate kinase (No2) (r_0148No2)
   pmet_r_0148 + 5.5556e-06 prot_Q6CK57 -> 2 ADP  (cytoplasm)
   Genes: ADK1

11. alkaline phosphatase (dihydroneopterin) (No1) (r_0188No1)
   7,8-dihydroneopterin 3'-triphosphate + 3 H2O + 1.2346e-07 prot_Q6CNG1 -> 7,8-dihydroneopterin + 2 H+ + 3 phosphate  (cytoplasm)
   Genes: PHO8

12. thiamine diphosphokinase (No1) (r_1034No1)
   ATP + thiamine + 0.0040258 prot_Q6CPP7 -> AMP + H+ + TDP  (cytoplasm)
   Genes: THI80

13. thiamine-diphosphate kinase (No1) (r_1035No1)
   ATP + TDP + 0.0040258 prot_Q6CPP7 -> ADP + thiamine(1+) triphosphate(4-)  (cytoplasm)
   Genes: THI80

Genes: PHO5, PHO11, PHO3, PHO12, THI6, THI20, THI21, KLLA0_B13926g, FAP7, ADK1, PHO8, THI80